Organism: Amborella trichopoda
Source: MapMan bin assignment (PLAZA 5.0)

Genes assigned to this bin (1):
- ATR0716G012

MapMan bin: RNA processing > RNA modification > tRNA methylation > tRNA cytidine-methyltransferase (TRM140)
Identifier: 16.5.7.13
Parent bin: RNA processing > RNA modification > tRNA methylation
